# RNA processing > RNA 3'-end processing > mRNA polyadenylation > Cleavage Factor I (CF-Im) complex

Organism: Cardamine hirsuta
Source: MapMan bin assignment (PLAZA 5.0)

RNA processing > RNA 3'-end processing > mRNA polyadenylation > Cleavage Factor I (CF-Im) complex > component CPFS5/CFIm25 (2):
CARHR232970 CARHR237720

RNA processing > RNA 3'-end processing > mRNA polyadenylation > Cleavage Factor I (CF-Im) complex > component CPFS6/CFIm68 (2):
- CARHR268990
- CARHR013560

Identifier: 16.3.1.4
Parent bin: RNA processing > RNA 3'-end processing > mRNA polyadenylation
Child terms with annotated genes: RNA processing > RNA 3'-end processing > mRNA polyadenylation > Cleavage Factor I (CF-Im) complex > component CPFS5/CFIm25 (2); RNA processing > RNA 3'-end processing > mRNA polyadenylation > Cleavage Factor I (CF-Im) complex > component CPFS6/CFIm68 (2)
